One subsystem of 293424.17 (emmamglass/bacterialvaginosis_interactions), a genome-scale metabolic model of uncultured Gardnerella sp.: 56 reactions and 55 genes.
The model file names no subsystems; reactions are grouped by the subsystem or pathway that their identifiers have in BiGG, VMH, KEGG or MetaCyc, so a group may be only a fragment of its pathway.
Identifiers like gva:HMPREF0424_0364 are KEGG genes, often of other species, which seem to stand in for this genome's matching genes.

- Guanine + PRPP => GMP + PPi + H+ in the cytosol. Diphosphate 5-Phospho-Alpha-D-Ribosyltransferase (EC 2.4.2.22, 2.4.2.7, 2.4.2.8), encoded by gva:HMPREF0424_0364 or syf:Synpcc7942_2454 or gva:HMPREF0424_1133 or gvg:HMPREF0421_20854.
- ATP + H+ + GMP <=> ADP + GDP in the cytosol. Guanylate Kinase (EC 2.7.4.8), encoded by gva:HMPREF0424_0915.
- H2O + GMP <=> Guanosine + Phosphate in the cytosol. 5'-AMP nucleotidase (EC 3.1.3.5), encoded by bih:BIP78_1623.
- GDP + Phosphoenolpyruvate + H+ <=> Pyruvate + GTP in the cytosol. GTP:pyruvate 2-O-phosphotransferase (EC 2.7.1.40), encoded by gva:HMPREF0424_0607.
- dGDP + Phosphoenolpyruvate + H+ <=> dGTP + Pyruvate in the cytosol. dATP:pyruvate O2-phosphotransferase (EC 2.7.1.40), encoded by gva:HMPREF0424_0607.
- dADP + Phosphoenolpyruvate + H+ <=> dATP + Pyruvate in the cytosol. dATP:pyruvate 2-O-phosphotransferase (EC 2.7.1.40), encoded by gva:HMPREF0424_0607.
- H2O + dGTP => PPi + 2 H+ + dGMP in the cytosol. 2'-Deoxyguanosine 5'-triphosphate diphosphohydrolase (EC 3.6.1.-, 3.6.1.19), encoded by hadh:FRZ61_49710 or cst:CLOST_0588 or gva:HMPREF0424_0340.
- dGMP + ATP + H+ <=> ADP + dGDP in the cytosol. Dgmp Phosphotransferase (EC 2.7.4.12, 2.7.4.8), encoded by gva:HMPREF0424_0915.
- GDP + trdrd <=> H2O + dGDP + trdox in the cytosol. 2'-Deoxyguanosine 5'-diphosphate:oxidized-thioredoxin (EC 1.17.4.1), encoded by naa:Nps_03390 or gva:HMPREF0424_0176 or gvh:HMPREF9231_0189.
- ADP + trdrd <=> H2O + dADP + trdox in the cytosol. 2'-Deoxyadenosine 5'-diphosphate:oxidized-thioredoxin (EC 1.17.4.1), encoded by naa:Nps_03390 or gva:HMPREF0424_0176 or gvh:HMPREF9231_0189.
- ATP + H+ + dAMP <=> ADP + dADP in the cytosol. Atp:Damp Phosphotransferase (EC 2.7.4.11, 2.7.4.3), encoded by gvg:HMPREF0421_21262.
- H2O + dGMP => Deoxyguanosine + Phosphate in the cytosol. 2'-Deoxyguanosine 5'-monophosphate phosphohydrolase (EC 3.1.3.5), encoded by bih:BIP78_1623.
- H2O + dGTP <=> Triphosphate + Deoxyguanosine + H+ in the cytosol. dGTP triphosphohydrolase (EC 3.1.5.1), encoded by gva:HMPREF0424_1051.
- ATP + GTP <=> Guanosine 5'-triphosphate,3'-diphosphate + AMP + 2 H+ in the cytosol. Gtp Diphosphokinase (EC 2.7.6.5), encoded by gvh:HMPREF9231_0928 or gva:HMPREF0424_1091.
- H2O + Guanosine 5'-triphosphate,3'-diphosphate => Phosphate + H+ + Guanosine 3',5'-bis(diphosphate) in the cytosol. Guanosine-5'-Triphosphate,3'-Diphosphate Pyrophosphatase (EC 3.6.1.11, 3.6.1.40), encoded by gvg:HMPREF0421_20721.
- Guanosine 3',5'-bis(diphosphate) + H2O => PPi + GDP in the cytosol. Guanosine-3',5'-bis(diphosphate) 3'-pyrophosphohydrolase (EC 3.1.7.2), encoded by gvh:HMPREF9231_0928.
- APS + PPi => ATP + Sulfate in the cytosol. Sulfate Adenylyltransferase (EC 2.7.7.4), encoded by bgz:XH91_06245 or oca:OCAR_7391 or gak:X907_0578 or pmob:HG718_01310 or rpd:RPD_1153.
- ATP + APS <=> 3-phosphoadenylylsulfate + ADP + H+ in the cytosol. Adenylylsulfate Kinase (EC 2.7.1.25), encoded by bgz:XH91_06245 or oca:OCAR_7391 or gak:X907_0578 or pmob:HG718_01310 or rpd:RPD_1153 or cgd:CR3_0514.
- H2O + ATP => ADP + Phosphate + H+ in the cytosol. 3.6.4.9-RXN (EC 3.6.1.15, 3.6.1.3, 3.6.1.5), encoded by son:SO_1689 or saf:SULAZ_1426 or ckn:Calkro_0350.
- H2O + L-Glutamine + PRPP => 5-Phosphoribosylamine + PPi + L-Glutamate + H+ in the cytosol. Glutamine Ribosylpyrophosphate 5-Phosphate Amidotransferase (EC 2.4.2.14), encoded by gva:HMPREF0424_1032.
- ATP + Glycine + 5-Phosphoribosylamine => ADP + Phosphate + H+ + GAR in the cytosol. Phosphoribosylglycinamide Synthetase (EC 6.3.4.13), encoded by gva:HMPREF0424_1034.
- 10-Formyltetrahydrofolate + GAR <=> H+ + Tetrahydrofolate + N-Formyl-GAR in the cytosol. Phosphoribosylglycinamide Formyltransferase (EC 2.1.2.2), encoded by gva:HMPREF0424_1029.
- 10-Formyltetrahydrofolate + AICAR <=> FAICAR + Tetrahydrofolate in the cytosol. 10-Formyltetrahydrofolate:5'-phosphoribosyl-5-amino-4- (EC 2.1.2.3), encoded by gvh:HMPREF9231_0718.
- FAICAR => H2O + IMP in the cytosol. IMP 1,2-hydrolase (decyclizing) (EC 2.1.2.3, 3.5.4.10), encoded by gvh:HMPREF9231_0718.
- IMP + H2O + NAD <=> NADH + H+ + XMP in the cytosol. IMP dehydrogenase (EC 1.1.1.205), encoded by gvh:HMPREF9231_0768 or gvg:HMPREF0421_20943 or bed:BTURN675_524.
- H2O + XMP => Xanthosine + Phosphate in the cytosol. Xanthosine 5'-Phosphate Phosphohydrolase (EC 3.1.3.5), encoded by bih:BIP78_1623.
- ATP + NH3 + XMP => PPi + AMP + 3 H+ + GMP in the cytosol. Gmp Synthetase (EC 6.3.4.1, 6.3.5.2), encoded by gvh:HMPREF9231_0973.
- H2O + ATP + L-Glutamine + XMP => PPi + AMP + L-Glutamate + 3 H+ + GMP in the cytosol. GMP synthase (EC 6.3.5.2), encoded by gvh:HMPREF9231_0973.
- H2O + IMP <=> Inosine + Phosphate in the cytosol. 5'-AMP nucleotidase (EC 3.1.3.5, 3.1.3.99), encoded by bih:BIP78_1623.
- GTP + L-Aspartate + IMP => Phosphate + GDP + 2 H+ + Adenylosuccinate in the cytosol. ADENYLOSUCCINATE-SYNTHASE-RXN (EC 6.3.4.4), encoded by gva:HMPREF0424_0115.
- Adenylosuccinate <=> AMP + Fumarate in the cytosol. 6-N-(1,2-dicarboxyethyl)AMP AMP-lyase (EC 4.3.2.2), encoded by gva:HMPREF0424_0707.
- SAICAR <=> Fumarate + AICAR in the cytosol. 6-N-(1,2-Dicarboxyethyl)Amp Amp-Lyase (EC 4.3.2.2), encoded by gva:HMPREF0424_0707.
- N-Formyl-GAR + H2O + ATP + L-Glutamine => ADP + Phosphate + L-Glutamate + H+ + 5'-Phosphoribosylformylglycinamidine in the cytosol. Phosphoribosylformylglycinamidine Synthase (EC 6.3.5.3), encoded by gva:HMPREF0424_1031.
- 5'-Phosphoribosylformylglycinamidine + ATP <=> AIR + ADP + Phosphate + H+ in the cytosol. Phosphoribosylformylglycinamidine Cyclo-Ligase (EC 6.3.3.1), encoded by ruk:A4V00_16220 or clt:CM240_2724 or gvh:HMPREF9231_0692 or erm:EYR00_11420.
- ATP + H2CO3 + AIR => 5-phosphoribosyl-5-carboxyaminoimidazole + ADP + Phosphate + 2 H+ in the cytosol. 5-Amino-1-(5-Phospho-D-Ribosyl)Imidazole:Carbon-Dioxide Ligase (Adp-Forming) (EC 6.3.4.18), encoded by gvg:HMPREF0421_20882.
- ATP => cAMP + PPi + H+ in the cytosol. Adenylate Cyclase, Nucleus (EC 4.6.1.1), encoded by aba:Acid345_2395 or arp:NIES39_A07050 or same:SAMCFNEI73_pA0217 or ter:Tery_3412.
- GTP => cGMP + PPi + H+ in the cytosol. Guanylate Cyclase, Nucleus (EC 4.6.1.1, 4.6.1.2), encoded by aba:Acid345_2395 or arp:NIES39_A07050 or same:SAMCFNEI73_pA0217 or ter:Tery_3412.
- 5'-Phosphoribosyl-4-carboxy-5-aminoimidazole + ATP + L-Aspartate => SAICAR + ADP + Phosphate + 2 H+ in the cytosol. Phosphoribosylaminoimidazole-Succinocarboxamide Synthetase (EC 6.3.2.6), encoded by gvg:HMPREF0421_20873 or gva:HMPREF0424_1030.
- 5'-Phosphoribosyl-4-carboxy-5-aminoimidazole => 5-phosphoribosyl-5-carboxyaminoimidazole + H+ in the cytosol. 5-carboxyamino-1-(5-phospho-D-ribosyl)imidazole carboxymutase (EC 5.4.99.18), encoded by gva:HMPREF0424_1038.
- dITP + H2O => dIMP + PPi + 2 H+ in the cytosol. 2'-Deoxyinosine-5'-triphosphate pyrophosphohydrolase (EC 3.6.1.-, 3.6.1.19), encoded by hadh:FRZ61_49710 or cst:CLOST_0588 or gva:HMPREF0424_0340.
- XTP + H2O => PPi + 2 H+ + XMP in the cytosol. XTP pyrophosphohydrolase (EC 3.6.1.-, 3.6.1.19, 3.6.1.66), encoded by hadh:FRZ61_49710 or cst:CLOST_0588 or gva:HMPREF0424_0340.
- H2O + GTP => PPi + 2 H+ + GMP in the cytosol. GTP diphosphohydrolase (diphosphate-forming) (EC 3.6.1.19, 3.6.1.8), encoded by hadh:FRZ61_49710 or cst:CLOST_0588 or gva:HMPREF0424_0340.
- ITP + H2O => PPi + 2 H+ + IMP in the cytosol. Inosine 5'-triphosphate pyrophosphohydrolase (EC 3.6.1.-, 3.6.1.19, 3.6.1.8), encoded by hadh:FRZ61_49710 or cst:CLOST_0588 or gva:HMPREF0424_0340.
- 5-Amino-4-imidazolecarboxyamide + PRPP => AICAR + PPi + H+ in the cytosol. 1-(5'-Phosphoribosyl)-5-Amino-4-Imidazolecarboxamide:Pyrophosphate Phosphoribosyltransferase (EC 2.4.2.7), encoded by syf:Synpcc7942_2454 or gvg:HMPREF0421_20854.
- HYXN + PRPP => PPi + H+ + IMP in the cytosol. Hypoxanthine Phosphoribosyltransferase (EC 2.4.2.8), encoded by gva:HMPREF0424_1133.
- H2O + AMP => Adenosine + Phosphate in the cytosol. 5'-Nucleotidase (EC 3.1.3.5), encoded by bih:BIP78_1623.
- dAMP + H2O => Deoxyadenosine + Phosphate in the cytosol. 2'-Deoxyadenosine 5'-monophosphate phosphohydrolase (EC 3.1.3.5), encoded by bih:BIP78_1623.
- H2O + AMP <=> alpha-D-Ribose 5-phosphate + Adenine in the cytosol. Amp Phosphoribohydrolase (EC 3.2.2.4), encoded by lus:E5843_10880.
- Adenine + PRPP => PPi + AMP + H+ in the cytosol. ADENPRIBOSYLTRAN-RXN (EC 2.4.2.7, 2.4.2.8), encoded by syf:Synpcc7942_2454 or gva:HMPREF0424_1133 or gvg:HMPREF0421_20854.
- ATP + AMP + H+ <=> 2 ADP in the cytosol. Adenylokinase (EC 2.7.4.3), encoded by gvg:HMPREF0421_21262.
- ATP + APS => AppppA + Sulfate + H+ in the cytosol. APS:ATP adenylyltransferase (EC 2.7.7.53), encoded by cef:CE0265.
- H2O + AppppA <=> ATP + AMP + H+ in the cytosol. P1,P4-Bis(5'-Adenosyl)-Tetraphosphate Adenylohydrolase (EC 3.6.1.17, 3.6.1.61), encoded by dpu:SU48_08635.
- ATP + ADP => Phosphate + H+ + AppppA in the cytosol. ADP:ATP adenylyltransferase (EC 2.7.7.53), encoded by cef:CE0265.
- H2O + H+ + Guanine => NH3 + XAN in the cytosol. Guanine Deaminase (EC 3.5.4.3), encoded by rru:Rru_A0650.
- PRPP + XAN => XMP + PPi + H+ in the cytosol. Xmp:Pyrophosphate Phosphoribosyltransferase (EC 2.4.2.22, 2.4.2.8), encoded by gva:HMPREF0424_0364 or gva:HMPREF0424_1133.
- ADPribose + H2O => AMP + 2 H+ + ribose-5-phosphate in the cytosol. Adp-Ribose Pyrophosphatase (EC 3.6.1.-, 3.6.1.13, 3.6.1.21), encoded by abf:AMK58_07700.

Genes: gva:HMPREF0424_0364, gva:HMPREF0424_1133, syf:Synpcc7942_2454, gvg:HMPREF0421_20854, ruk:A4V00_16220, clt:CM240_2724, gvh:HMPREF9231_0692, erm:EYR00_11420, gva:HMPREF0424_0607, gvh:HMPREF9231_0928, gva:HMPREF0424_1091, bgz:XH91_06245, oca:OCAR_7391, gak:X907_0578, pmob:HG718_01310, rpd:RPD_1153, cgd:CR3_0514, son:SO_1689, saf:SULAZ_1426, ckn:Calkro_0350, gvh:HMPREF9231_0768, gvg:HMPREF0421_20943, bed:BTURN675_524, gva:HMPREF0424_0915, gva:HMPREF0424_1032, naa:Nps_03390, gva:HMPREF0424_0176, gvh:HMPREF9231_0189, aba:Acid345_2395, arp:NIES39_A07050, same:SAMCFNEI73_pA0217, ter:Tery_3412, gvg:HMPREF0421_20873, gva:HMPREF0424_1030, gva:HMPREF0424_1031, gva:HMPREF0424_1029, gva:HMPREF0424_1038, hadh:FRZ61_49710, cst:CLOST_0588, gva:HMPREF0424_0340, gvh:HMPREF9231_0718, gvg:HMPREF0421_20882, bih:BIP78_1623, lus:E5843_10880, gvh:HMPREF9231_0973, gvg:HMPREF0421_20721, gvg:HMPREF0421_21262, cef:CE0265, gva:HMPREF0424_0707, gva:HMPREF0424_1034, rru:Rru_A0650, gva:HMPREF0424_1051, gva:HMPREF0424_0115, dpu:SU48_08635, abf:AMK58_07700

Subsystem: Purine metabolism